MapMan bin: Cell wall organisation > lignin > monolignol biosynthesis > ferulate 5-hydroxylase (F5H)
Species: Davidia involucrata
Database: MapMan bin assignment (PLAZA 5.0)
Identifier: 21.6.1.6
Parent bin: Cell wall organisation > lignin > monolignol biosynthesis

Genes assigned to this bin (3):
- Dinv23463
- Dinv33597
- Dinv40053
